Nitrogen metabolism - Cercospora beticola
KEGG pathway cbet00910
Organism: Cercospora beticola (Eukaryotes > Fungi > Ascomycetes > Dothideomycetes)
Derived from the reference map by orthology, which does not show that the pathway is active here.
Class: Metabolism > Energy metabolism

Assimilatory nitrate reduction, nitrate => ammonia (module M00531, complete in this genome)
1. Nitrate => Nitrite. Nitrite + NAD+ + H2O <=> Nitrate + NADH + H+ (R00794, EC 1.7.1.1, 1.7.1.2). Catalysed by nitrate reductase (NAD(P)H): CB0940_03119. Alternatively: Nitrite + NADP+ + H2O <=> Nitrate + NADPH + H+ (R00796, EC 1.7.1.2, 1.7.1.3). Catalysed by nitrate reductase (NAD(P)H): CB0940_03119.
2. Nitrite => Ammonia. Ammonia + 3 NAD+ + 2 H2O <=> Nitrite + 3 NADH + 3 H+ (R00787, EC 1.7.1.4). Catalysed by nitrite reductase (NAD(P)H): CB0940_03120. Alternatively: Ammonia + 3 NADP+ + 2 H2O <=> Nitrite + 3 NADPH + 3 H+ (R00789, EC 1.7.1.4). Catalysed by nitrite reductase (NAD(P)H): CB0940_03120.

Further reactions
Ammonia => L-Glutamine. ATP + L-Glutamate + Ammonia <=> ADP + Orthophosphate + L-Glutamine (R00253, EC 6.3.1.2). Catalysed by glutamine synthetase: CB0940_00923, CB0940_07871.
L-Glutamate <=> Ammonia. L-Glutamate + NAD+ + H2O <=> 2-Oxoglutarate + Ammonia + NADH + H+ (R00243, EC 1.4.1.2). Catalysed by glutamate dehydrogenase: CB0940_10202.
L-Glutamate <=> Ammonia. L-Glutamate + NADP+ + H2O <=> 2-Oxoglutarate + Ammonia + NADPH + H+ (R00248, EC 1.4.1.4). Catalysed by glutamate dehydrogenase (NADP+): CB0940_05186.
L-Glutamine => L-Glutamate. 2 L-Glutamate + NAD+ <=> L-Glutamine + 2-Oxoglutarate + NADH + H+ (R00093, EC 1.4.1.14). Catalysed by glutamate synthase (NADH): CB0940_03694.
CO2 => HCO3-. HCO3- + H+ <=> CO2 + H2O (R10092, EC 4.2.1.1). Catalysed by carbonic anhydrase: CB0940_00408, CB0940_00634, CB0940_05412, CB0940_08441; carbonic anhydrase: CB0940_04514, CB0940_05554, CB0940_08694, CB0940_09432, CB0940_10130.
HCO3- + Cyanate => Carbamate. Cyanate + H+ + HCO3- <=> CO2 + Carbamate (R03546, EC 4.2.1.104). Catalysed by cyanate lyase: CB0940_02694.
2-Nitropropane => Nitrite. Ethylnitronate + Oxygen + Reduced FMN <=> Acetaldehyde + Nitrite + FMN + H2O (R00025, EC 1.13.12.16). Catalysed by nitronate monooxygenase: CB0940_11149, CB0940_11270.
Formamide => Ammonia + Formate. Formamide + H2O <=> Formate + Ammonia (R00524, EC 3.5.1.49). Catalysed by formamidase: CB0940_10562.
Nitrile => Ammonia. Nitrile + 2 H2O <=> Carboxylate + Ammonia (R00540, EC 3.5.5.1). Catalysed by nitrilase: CB0940_03018, CB0940_05325, CB0940_08822.
Nitroalkane => Nitrite. Nitroalkane + H2O + Oxygen <=> Aldehyde + Nitrite + Hydrogen peroxide (R10388, EC 1.7.3.1). Catalysed by nitroalkane oxidase: CB0940_06016, CB0940_08512.
Nitroalkane => Nitrite. Nitroalkane + H2O + Oxygen <=> Ketone + Nitrite + Hydrogen peroxide (R10389, EC 1.7.3.1). Catalysed by nitroalkane oxidase: CB0940_06016, CB0940_08512.

Other genes on the map
CB0940_05857: Nitrate transporter [K02575]
CB0940_09602: Nitrate transporter [K02575]

Modules complete in this genome
Assimilatory nitrate reduction, nitrate => ammonia (M00531)
